Enzyme classification > EC_3 hydrolases > EC_3.1 hydrolase acting on ester bond
Citrus clementina, MapMan bin assignment (PLAZA 5.0)

Identifier: 50.3.1
Parent bin: Enzyme classification > EC_3 hydrolases

Genes assigned to this bin (13):
- LOC18031487 (S-formylglutathione hydrolase)
- LOC18032633 (type IV inositol polyphosphate 5-phosphatase 7)
- LOC18035302 (fructose-1,6-bisphosphatase class 1)
- LOC18038839 (uncharacterized LOC18038839)
- LOC18047935 (palmitoyl-protein thioesterase 1)
- LOC18048190 (palmitoyl-protein thioesterase 1)
- LOC18049018 (peptidyl-tRNA hydrolase 2, mitochondrial)
- LOC18050913 (endonuclease 2)
- LOC18052663 (endonuclease 4)
- LOC18052667 (endonuclease 4)
- LOC18052668 (endonuclease 1)
- LOC18055020 (peptidyl-tRNA hydrolase 2, mitochondrial)
- LOC18055658 (3-hydroxyisobutyryl-CoA hydrolase-like protein 3, mitochondrial)
